Pathway: Novobiocin biosynthesis - Frateuria aurantia
KEGG pathway fau00401
Organism: Frateuria aurantia (Prokaryotes > Bacteria > other Gammaproteobacteria > Frateuria)
The steps and any description are KEGG's general ones. This genome's genes are matched to them by orthology.
Class: Metabolism > Biosynthesis of other secondary metabolites

Reactions
* L-Tyrosine <=> 3-(4-Hydroxyphenyl)pyruvate. L-Tyrosine + 2-Oxoglutarate <=> 3-(4-Hydroxyphenyl)pyruvate + L-Glutamate (R00734, EC 2.6.1.1, 2.6.1.57, 2.6.1.9). Catalysed by aspartate aminotransferase: Fraau_2636; histidinol-phosphate aminotransferase: Fraau_1737, Fraau_2884; aromatic-amino-acid transaminase: Fraau_3100.
* Prephenate => 3-(4-Hydroxyphenyl)pyruvate. Prephenate + NAD+ <=> 3-(4-Hydroxyphenyl)pyruvate + CO2 + NADH + H+ (R01728, EC 1.3.1.12). Catalysed by prephenate dehydrogenase: Fraau_0831.
